# Cell cycle organisation > DNA replication > maturation > DNA ligase (LIG1)

Organism: Cucumis sativus L.
Source: MapMan bin assignment (PLAZA 5.0)

Genes assigned to this bin (1):
- CsaV3_6G014300

Identifier: 13.2.4.3
Parent bin: Cell cycle organisation > DNA replication > maturation
